Malonyl-CoA biosynthesis in Pelagibaculum spongiae

Class: Lipid metabolism. Proteins placed by automatic annotation (unreviewed entries).

Sub-pathway: malonyl-CoA from acetyl-CoA
Step 1 of 1: biotin carboxylase (EC 6.3.4.14). Genes: accC (DC094_16335, A0A2V1GXB6)
  N(6)-biotinyl-L-lysyl-[protein] + hydrogencarbonate + ATP = N(6)-carboxybiotinyl-L-lysyl-[protein] + ADP + phosphate + H(+) [RHEA:13501]
Step 1 of 1: acetyl-CoA carboxytransferase (EC 2.1.3.15). Genes: accA (DC094_18710, A0A2V1GS67), accD (DC094_01270, A0A2V1H389)
  N(6)-carboxybiotinyl-L-lysyl-[protein] + acetyl-CoA = N(6)-biotinyl-L-lysyl-[protein] + malonyl-CoA [RHEA:54728]
